A KEGG organism pathway
Organism: Schaalia meyeri (Prokaryotes > Bacteria > Actinomycetota > Schaalia)
Genes are placed on KEGG's reference pathway by orthology. The organism may not use every step.

## Genes
* ADJ76_07595: single-stranded DNA-binding protein [K03111]
* ADJ76_07695: recombinase RecF [K03629]
* ADJ76_04780: DNA recombination protein RecO [K03584]
* ADJ76_08465: recombinase RecR [K06187]
* ADJ76_01950: recombinase RecA [K03553]
* ADJ76_02900: DNA polymerase I [K02335; EC 2.7.7.7]
* ADJ76_02735: ATP-dependent DNA helicase RuvA [K03550]
* ruvB (ADJ76_02740): ATP-dependent DNA helicase RuvB [K03551; EC 5.6.2.4]
* ADJ76_02730: crossover junction endodeoxyribonuclease RuvC [K01159; EC 3.1.21.10]
* ADJ76_02220: helicase [K03655; EC 5.6.2.4]
* ADJ76_02150: DNA polymerase III subunit alpha [K02337; EC 2.7.7.7]
* ADJ76_07700: DNA polymerase III subunit beta [K02338; EC 2.7.7.7]
* ADJ76_08460: DNA polymerase III subunit gamma/tau [K02343; EC 2.7.7.7]
* ADJ76_04355: DNA polymerase III subunit delta [K02340; EC 2.7.7.7]
* ADJ76_06805: DNA polymerase III subunit delta' [K02341; EC 2.7.7.7]
* ADJ76_00660: DNA polymerase III subunit epsilon [K02342; EC 2.7.7.7]
* ADJ76_03200: primosomal protein N [K04066; EC 5.6.2.4]

Name of this pathway: Homologous recombination - Schaalia meyeri
KEGG pathway amy03440
Class: Genetic Information Processing > Replication and repair
